A KEGG organism pathway
Organism: Acidobacterium capsulatum (Prokaryotes > Bacteria > Acidobacteriota > Acidobacterium)
Derived from the reference map by orthology, which does not show that the pathway is active here.

Genes
ACP_2209: D-alanine--D-alanine ligase [K01921; EC 6.3.2.4]
alr (ACP_2160): alanine racemase [K01775; EC 5.1.1.1]
murF (ACP_1090): UDP-N-acetylmuramoyl-tripeptide--D-alanyl-D-alanine ligase [K01929; EC 6.3.2.10]
mraY (ACP_1089): phospho-N-acetylmuramoyl-pentapeptide-transferase [K01000; EC 2.7.8.13]
murG (ACP_1086): undecaprenyldiphospho-muramoylpentapeptide beta-N-acetylglucosaminyltransferase [K02563; EC 2.4.1.227]

This pathway is Vancomycin resistance - Acidobacterium capsulatum.
KEGG pathway aca01502
Class: Human Diseases > Drug resistance: antimicrobial

Vancomycin (VCM) is a glycopeptide antibiotic agent that inhibits the synthesis of peptidolgycan in the production of bacterial cell walls. It is active in most Gram-positive bacteria and acts by binding to the D-Ala-D-Ala C-terminus of pentapeptide, thus blocking the addition of subunits to the peptidoglycan backbone. The resistance to VCM was first described among enterococci in the late 1980s in Europe. Subsequently, vancomycin-resistant enteococci (VRE) have been observed in many countries. The genes encoding resistance are carried on plasmids that can tranfer themselves from cell to cell and on tranponsons that can jump from plamids to the chromosome. Up to now, at least six resistance operon types are characterized, namely VanA, VanB, VanC, VanD, VanE and VanG. The VanA and VanB operons are detected on plasmids or in the chromosome, whereas the rest are found in the chromosome. In addition, Streptomyces, which is non-pathogenic, non-glycopeptide-producing actinomycete, also shows high-level resistance to VCM. In Streptomyces, novel genes (vanK and vanJ) are characterized with no counterparts found in the resistance clusters of pathogenic bacteria. The expression of vancomycin resistance pathway is induced by the VanS-VanR two component system, and D-Ala-D-Lac or D-Ala-D-Ser dipsipeptides are formed in place of D-Ala-D-Ala dipeptide. Thus, VCM cannot bind to pentadepsipeptide[D-Lac] or pentadepsipeptide[D-Ser]. The D-Ala-D-Lac variation shows high levels of resistance to VCM, especially in VanA type, wheras the D-Ala-D-Ser variation shows low levels of resistance. The modified pepidoglycan can interact with cross-linking enzymes (PBPs), thus cell wall is successfully formed.
